Organism: Dictyostelium discoideum

Inferred computationally, by protein orthology, from the curated human pathway; names of forms and residue numbers follow that pathway's proteins.

Steps, following the curated links (steps without a link are placed after those that make their inputs), forming a cycle whose starting point here is arbitrary:

1. 2-acyl LPG is acylated to PG by LPGAT
Equation: acyl-CoA [cytosol] + 2-acyl LPG [endoplasmic reticulum membrane] → PG [endoplasmic reticulum membrane] + CoA-SH [cytosol]
Enzyme or catalyst: Homologues of LPGAT1 [endoplasmic reticulum membrane], 2-acylglycerol-3-phosphate O-acyltransferase activity (EC 2.3.1.52)
Where:
  2-acyl LPG = 2-acyl-sn-glycero-3-phosphoglycerol
  PG = 1,2-diacyl-sn-glycero-3-phospho-(1'-sn-glycerol)(1-)
  CoA-SH = coenzyme A(4-)
  Homologues of LPGAT1 = any of LPGAT1 (DDB_G0288523), LPGAT1 (DDB_G0269848)
PMID: 16243729, 18458083, 16864775, 15485873, 16704971
Followed by: step 2, step 4

2. PG is hydrolyzed to 1-acyl LPG by PLA2[1]
Equation: PG [endoplasmic reticulum membrane] + H2O [cytosol] → 1-acyl LPG [endoplasmic reticulum membrane] + LCFA(-) [endoplasmic reticulum membrane]
Enzyme or catalyst: PLA2(1) [cytosol], A2-type glycerophospholipase activity (EC 3.1.1.4)
Where:
  1-acyl LPG = 1-acyl-sn-glycero-3-phosphoglycerol
  LCFA(-) = long-chain fatty acid anion
  PLA2(1) = any of PLA2G4A:Ca2+, PLA2G4B (DDB_G0292858), PLA2G4D (DDB_G0292858)
  PLA2G4A:Ca2+ = complex of 2 Ca2+, PLA2G4A (DDB_G0292858)
PMID: 20705608
Followed by: step 3

3. 1-acyl LPG is acylated to PG by LPGAT
Equation: acyl-CoA [cytosol] + 1-acyl LPG [endoplasmic reticulum membrane] → PG [endoplasmic reticulum membrane] + CoA-SH [cytosol]
Enzyme or catalyst: Homologues of LPGAT1 [endoplasmic reticulum membrane], 1-acylglycerol-3-phosphate O-acyltransferase activity (EC 2.3.1.51)
PMID: 16243729, 18458083, 16864775, 15485873, 16704971
Followed by: step 2, step 4

4. PG is hydrolyzed to 2-acyl LPG by PLA2[14]
Equation: PG [endoplasmic reticulum membrane] + H2O [cytosol] → 2-acyl LPG [endoplasmic reticulum membrane] + LCFA(-) [endoplasmic reticulum membrane]
Enzyme or catalyst: PLA2(14) [cytosol], glycerophospholipid phospholipase A1 activity (EC 3.1.1.32)
Where:
  PLA2(14) = any of PLA2G4D (DDB_G0292858), PLA2G4F (DDB_G0292858)
PMID: 20705608
Followed by: step 1

5. PG is hydrolysed to 2-acyl LPG by PLA2G4B (IM)
Equation: H2O [mitochondrial matrix] + PG [mitochondrial inner membrane] → LCFA(-) [mitochondrial inner membrane] + 2-acyl LPG [mitochondrial inner membrane]
Enzyme or catalyst: PLA2G [mitochondrial inner membrane], glycerophospholipid phospholipase A1 activity (EC 3.1.1.32)
Where:
  PLA2G = any of PLA2G4B (DDB_G0292858), PLA2G4D (DDB_G0292858), PLA2G4F (DDB_G0292858)
PMID: 20705608

6. PG is hydrolyzed to 1-acyl LPG by PLA2G4B (IM)
Equation: H2O [mitochondrial matrix] + PG [mitochondrial inner membrane] → LCFA(-) [mitochondrial inner membrane] + 1-acyl LPG [mitochondrial inner membrane]
Enzyme or catalyst: PLA2G [mitochondrial inner membrane], A2-type glycerophospholipase activity (EC 3.1.1.4)
PMID: 20705608, 12359733

Members (3): DDB_G0269848, DDB_G0288523, DDB_G0292858

Name of the pathway: Acyl chain remodelling of PG
Reactome R-DDI-1482925; GO: phosphatidylglycerol acyl-chain remodeling (GO:0036148)

Parent pathway: Glycerophospholipid biosynthesis

PMID: 20705608, 12359733, 20025994, 18458083, 15485873